Glycolysis in Parasynechococcus marenigrum WH 8102

Genome GCF_000195975.1 (Cyanobacteriota); 11 of 18 orthologous groups present.

- Glk, Glucokinase (COG0837; EC 2.7.1.2): TX72_RS07435 (WP_011128344.1, 344 aa)
  D-glucose + ATP = D-glucose 6-phosphate + ADP + H(+)
- Pgi, Glucose-6-phosphate isomerase (COG0166; EC 5.3.1.9): TX72_RS06300 (WP_042503503.1, 532 aa)
  alpha-D-glucose 6-phosphate = beta-D-fructose 6-phosphate
- OxdD, Oxalate decarboxylase/archaeal phosphoglucose isomerase (COG2140; EC 5.3.1.9): TX72_RS07605 (WP_011128378.1, 171 aa)
  alpha-D-glucose 6-phosphate = beta-D-fructose 6-phosphate
- RbsK, 6-phosphofructokinase, ribokinase family (COG0524; EC 2.7.1.11): TX72_RS00590 (WP_042502754.1, 319 aa), TX72_RS07800 (WP_148228798.1, 275 aa), TX72_RS08940 (WP_011128634.1, 334 aa)
  beta-D-fructose 6-phosphate + ATP = beta-D-fructose 1,6-bisphosphate + ADP + H(+)
- Fba, Fructose bisphosphate aldolase, class II (COG0191; EC 4.1.2.13): TX72_RS03880 (WP_011127656.1, 357 aa)
  beta-D-fructose 1,6-bisphosphate = D-glyceraldehyde 3-phosphate + dihydroxyacetone phosphate
- TpiA, Triosephosphate isomerase (COG0149; EC 5.3.1.1): TX72_RS04050 (WP_011127688.1, 243 aa)
  D-glyceraldehyde 3-phosphate = dihydroxyacetone phosphate
- GapA, Glyceraldehyde-3-phosphate dehydrogenase (COG0057; EC 1.2.1.12): TX72_RS00140 (WP_011126908.1, 341 aa), TX72_RS03920 (WP_011127664.1, 340 aa)
  D-glyceraldehyde 3-phosphate + phosphate + NAD(+) = (2R)-3-phospho-glyceroyl phosphate + NADH + H(+)
- Pgk, 3-phosphoglycerate kinase (COG0126; EC 2.7.2.3): TX72_RS11755 (WP_011129182.1, 402 aa)
  (2R)-3-phosphoglycerate + ATP = (2R)-3-phospho-glyceroyl phosphate + ADP
- GpmI, Phosphoglycerate mutase, BPG-independent (COG0696; EC 5.4.2.12): TX72_RS02510 (WP_011127390.1, 543 aa)
  (2R)-2-phosphoglycerate = (2R)-3-phosphoglycerate
- Eno, Enolase (COG0148; EC 4.2.1.11): TX72_RS11855 (WP_011129201.1, 430 aa)
  (2R)-2-phosphoglycerate = phosphoenolpyruvate + H2O
- PykF, Pyruvate kinase (COG0469; EC 2.7.1.40): TX72_RS06520 (WP_011128162.1, 484 aa)
  pyruvate + ATP = phosphoenolpyruvate + ADP + H(+)
Not found in this genome: Hxk (COG5026), PfkA (COG0205), Pfk2 (COG4809), Fba1 (COG3588), FbaB (COG1830), GpmA (COG0588), ApgM (COG3635)
